Nucleotide Salvage Pathway in Hippea jasoniae Mar08 272r
Subsystem of EMBL GEMs Hippea jasoniae Mar08 272r, a genome-scale metabolic model of Hippea jasoniae Mar08 272r. It holds 66 reactions and 35 genes.
The model file names no subsystems; reactions are grouped by the subsystem or pathway that their identifiers have in BiGG, VMH, KEGG or MetaCyc, so a group may be only a fragment of its pathway.

reaction | equation | compartment | EC | gene rule | PMID
ADK1: Adenylate kinase | AMP + ATP ⇌ 2 ADP | cytosol | 2.7.4.3 | WP_035589637.1 | -
ADK3: Adentylate kinase (GTP) | AMP + GTP ⇌ ADP + GDP | cytosol | 2.7.4.4 | WP_035587042.1 or WP_035589637.1 | -
ADNK1: Adenosine kinase | Adenosine + ATP → ADP + AMP + H+ | cytosol | 2.7.1.74 | WP_035589637.1 | -
AP4AS: Ap4A synthetase | 2 ATP + H+ → P1,P4-Bis(5'-adenosyl) tetraphosphate + Diphosphate | cytosol | 2.7.7 | WP_035587604.1 | -
AP4AH: Ap4A hydrolase | P1,P4-Bis(5'-adenosyl) tetraphosphate + H2O → 2 ADP + 2 H+ | cytosol | 3.6.1.41 | WP_035586842.1 | -
ATPHs: ATP amine hydrolysis (spontaneous) | ATP + H+ + H2O → ITP + Ammonium | cytosol | 3.5.4.18 | none (spontaneous) | -
ADK4: Adentylate kinase (ITP) | AMP + ITP ⇌ ADP + IDP | cytosol | - | WP_035589637.1 | -
NTP10: Nucleoside-triphosphatase (ITP) | H2O + ITP → H+ + IDP + Phosphate | cytosol | 3.6.1.5 | WP_035589489.1 | -
NTPP9: Nucleoside triphosphate pyrophosphorylase (itp) | H2O + ITP → H+ + IMP + Diphosphate | cytosol | 3.6.1.8 | WP_035586798.1 or WP_035586921.1 | -
CYTK1: Cytidylate kinase (CMP) | ATP + CMP ⇌ ADP + CDP | cytosol | 2.7.4.25 | WP_084675108.1 | -
NDPK3: Nucleoside-diphosphate kinase (ATP:CDP) | ATP + CDP ⇌ ADP + CTP | cytosol | 2.7.4.6 | WP_035586434.1 | -
NTP5: Nucleoside-triphosphatase (CTP) | CTP + H2O → CDP + H+ + Phosphate | cytosol | 3.6.1.5 | WP_035589489.1 | -
RNDR3: Ribonucleoside-diphosphate reductase (CDP) | CDP + Reduced thioredoxin → DCDP + H2O + Oxidized thioredoxin | cytosol | 1.17.4.1 | WP_035587970.1 | -
CYTK2: Cytidylate kinase (dCMP) | ATP + DCMP ⇌ ADP + DCDP | cytosol | 2.7.4.25 | WP_084675108.1 | -
NDPK7: Nucleoside-diphosphate kinase (ATP:dCDP) | ATP + DCDP ⇌ ADP + DCTP | cytosol | 2.7.4.6 | WP_035586434.1 | -
DCTPD: DCTP deaminase | DCTP + H+ + H2O → DUTP + Ammonium | cytosol | 3.5.4.13 | WP_035587928.1 | -
DUTPDP: DUTP diphosphatase | DUTP + H2O → DUMP + H+ + Diphosphate | cytosol | 3.6.1.23 | WP_035586921.1 | -
TMDS: Thymidylate synthase | DUMP + 5,10-Methylenetetrahydrofolate → 7,8-Dihydrofolate + DTMP | cytosol | 2.1.1.45 | WP_035588436.1 or WP_035589824.1 | -
DTMPK: DTMP kinase | ATP + DTMP ⇌ ADP + DTDP | cytosol | 2.7.4.9 | WP_035587350.1 | -
NDPK4: Nucleoside-diphosphate kinase (ATP:dTDP) | ATP + DTDP ⇌ ADP + DTTP | cytosol | 2.7.4.6 | WP_035586434.1 | -
NTPP7: Nucleoside triphosphate pyrophosphorylase (dttp) | DTTP + H2O → DTMP + H+ + Diphosphate | cytosol | 3.6.1.19 | WP_035586921.1 | -
URIDK2r: Uridylate kinase (dUMP) | ATP + DUMP ⇌ ADP + DUDP | cytosol | 2.7.4.9 | WP_035589217.1 or WP_084675108.1 | -
NDPK6: Nucleoside-diphosphate kinase (ATP:dUDP) | ATP + DUDP ⇌ ADP + DUTP | cytosol | 2.7.4.6 | WP_035586434.1 | -
NTPP3: Nucleoside triphosphate pyrophosphorylase (dctp) | DCTP + H2O → DCMP + H+ + Diphosphate | cytosol | 3.6.1.65 | WP_035586921.1 | -
NTPP4: Nucleoside triphosphate pyrophosphorylase (ctp) | CTP + H2O → CMP + H+ + Diphosphate | cytosol | 3.6.1.8 | WP_035586921.1 | -
RNTR3: Ribonucleoside triphosphate reductase  CTP | CTP + Reduced thioredoxin → DCTP + H2O + Oxidized thioredoxin | cytosol | 1.17.4.2 | WP_035588745.1 | -
DGUNC: Diguanylate cyclase | 2 GTP → 2 Diphosphate + Cyclic diguanosine monophosphate | cytosol | - | WP_035586542.1 or WP_035586666.1 or WP_035586844.1 or WP_035587367.1 or WP_035587596.1 or WP_035588338.1 or WP_051904366.1 or WP_051904471.1 or WP_051904554.1 or WP_084675045.1 or WP_084675046.1 or WP_084675091.1 | -
DURIPP: Deoxyuridine phosphorylase | Deoxyuridine + Phosphate ⇌ 2-Deoxy-D-ribose 1-phosphate + Uracil | cytosol | 2.4.2.4 | WP_035588776.1 | -
PUNP2: Purine-nucleoside phosphorylase (Deoxyadenosine) | Deoxyadenosine + Phosphate ⇌ 2-Deoxy-D-ribose 1-phosphate + Adenine | cytosol | 2.4.2.1 | WP_035588776.1 | -
PUNP4: Purine-nucleoside phosphorylase (Deoxyguanosine) | Deoxyguanosine + Phosphate ⇌ 2-Deoxy-D-ribose 1-phosphate + Guanine | cytosol | 2.4.2.4 | WP_035588776.1 | -
GUAPRT: Guanine phosphoribosyltransferase | Guanine + 5-Phospho-alpha-D-ribose 1-diphosphate → GMP + Diphosphate | cytosol | 2.4.2.8 | WP_084675116.1 | -
GK1: Guanylate kinase (GMP:ATP) | ATP + GMP ⇌ ADP + GDP | cytosol | 2.7.4.8 | WP_035587042.1 | -
PUNP3: Purine-nucleoside phosphorylase (Guanosine) | Guanosine + Phosphate ⇌ Guanine + Alpha-D-Ribose 1-phosphate | cytosol | 2.4.2.15 | WP_035588776.1 | -
PUNP1: Purine-nucleoside phosphorylase (Adenosine) | Adenosine + Phosphate ⇌ Adenine + Alpha-D-Ribose 1-phosphate | cytosol | 2.4.2.1 | WP_035588776.1 | -
ADD: Adenine deaminase | Adenine + H+ + H2O → Hypoxanthine + Ammonium | cytosol | 3.5.4.2 | WP_035589493.1 | -
HXPRT: Hypoxanthine phosphoribosyltransferase (Hypoxanthine) | Hypoxanthine + 5-Phospho-alpha-D-ribose 1-diphosphate → IMP + Diphosphate | cytosol | 2.4.2.8 | WP_084675116.1 | -
PUNP5: Purine-nucleoside phosphorylase (Inosine) | Inosine + Phosphate ⇌ Hypoxanthine + Alpha-D-Ribose 1-phosphate | cytosol | 2.4.2.15 | WP_035588776.1 | -
PUNP7: Purine-nucleoside phosphorylase (Xanthosine) | Phosphate + Xanthosine ⇌ Alpha-D-Ribose 1-phosphate + Xanthine | cytosol | 2.4.2.1 | WP_035588776.1 | -
XPPT: Xanthine phosphoribosyltransferase | 5-Phospho-alpha-D-ribose 1-diphosphate + Xanthine → Diphosphate + Xanthosine 5'-phosphate | cytosol | 2.4.2.8 | WP_084675116.1 | -
UPPRT: Uracil phosphoribosyltransferase | 5-Phospho-alpha-D-ribose 1-diphosphate + Uracil → Diphosphate + UMP | cytosol | 2.4.2.9 | - | -
UMPK: UMP kinase | ATP + UMP ⇌ ADP + UDP | cytosol | 2.7.4.4 | WP_035589217.1 or WP_084675108.1 | -
GSNK: Guanosine kinase | ATP + Guanosine → ADP + GMP + H+ | cytosol | 2.7.1.73 | - | -
GTPHs: GTP amine hydrolysis (spontaneous) | GTP + H+ + H2O → Ammonium + XTP | cytosol | - | none (spontaneous) | -
NTPP11: Nucleoside triphosphate pyrophosphorylase (xtp) | H2O + XTP → H+ + Diphosphate + Xanthosine 5'-phosphate | cytosol | 3.6.1.66 | WP_035586798.1 | -
LDGUNPD: Linear diguanylate phosphodiesterase | H2O + 5-Phosphoguanylyl(3->5)guanosine → 2 GMP + H+ | cytosol | - | - | -
MSAR: Malonic semialdehyde reductase | H+ + Malonate semialdehyde + NADPH → 3-Hydroxypropanoate + NADP+ | cytosol | 1.1.1.298 | WP_035588312.1 | -
NDPK1: Nucleoside-diphosphate kinase (ATP:GDP) | ATP + GDP ⇌ ADP + GTP | cytosol | 2.7.4.6 | WP_035586434.1 | -
NDPK2: Nucleoside-diphosphate kinase (ATP:UDP) | ATP + UDP ⇌ ADP + UTP | cytosol | 2.7.4.6 | WP_035586434.1 | -
NTPP8: Nucleoside triphosphate pyrophosphorylase (utp) | H2O + UTP → H+ + Diphosphate + UMP | cytosol | 3.6.1.8 | WP_035586921.1 | -
RNTR4: Ribonucleoside triphosphate reductase  UTP | Reduced thioredoxin + UTP → DUTP + H2O + Oxidized thioredoxin | cytosol | 1.17.4.2 | WP_035588745.1 | -
NNATr: Nicotinate-nucleotide adenylyltransferase | ATP + H+ + Nicotinate D-ribonucleotide ⇌ Deamino-NAD+ + Diphosphate | cytosol | 2.7.7.18 | WP_035586871.1 | -
NTP3: Nucleoside-triphosphatase (GTP) | GTP + H2O → GDP + H+ + Phosphate | cytosol | 3.6.5.6 | WP_035589489.1 | -
NTPP2: Nucleoside triphosphate pyrophosphorylase (gtp) | GTP + H2O → GMP + H+ + Diphosphate | cytosol | 3.6.1.8 | WP_035586921.1 | -
NTPP6: Nucleoside triphosphate pyrophosphorylase (atp) | ATP + H2O → AMP + H+ + Diphosphate | cytosol | 3.6.1.8 | WP_035586921.1 | -
RNDR1: Ribonucleoside-diphosphate reductase (ADP) | ADP + Reduced thioredoxin → DADP + H2O + Oxidized thioredoxin | cytosol | 1.17.4.1 | WP_035587970.1 | -
DADK: Deoxyadenylate kinase | ATP + DAMP ⇌ ADP + DADP | cytosol | 2.7.4.3 | WP_035589637.1 or WP_035589779.1 | -
NDPK8: Nucleoside-diphosphate kinase (ATP:dADP) | ATP + DADP ⇌ ADP + DATP | cytosol | 2.7.4.6 | WP_035586434.1 | -
NTPP5: Nucleoside triphosphate pyrophosphorylase (datp) | DATP + H2O → DAMP + H+ + Diphosphate | cytosol | 3.6.1.19 | WP_035586921.1 | -
RNDR2: Ribonucleoside-diphosphate reductase (GDP) | GDP + Reduced thioredoxin → DGDP + H2O + Oxidized thioredoxin | cytosol | 1.17.4.1 | WP_035587970.1 | -
DGK1: Deoxyguanylate kinase (dGMP:ATP) | ATP + DGMP ⇌ ADP + DGDP | cytosol | 2.7.4.8 | WP_035587042.1 | -
NDPK5: Nucleoside-diphosphate kinase (ATP:dGDP) | ATP + DGDP ⇌ ADP + DGTP | cytosol | 2.7.4.6 | WP_035586434.1 | -
NTPP1: Nucleoside triphosphate pyrophosphorylase (dgtp) | DGTP + H2O → DGMP + H+ + Diphosphate | cytosol | 3.6.1.19 | WP_035586921.1 | -
NTPTP1: Nucleoside triphosphate tripolyhydrolase | DGTP + H2O → Deoxyguanosine + Inorganic triphosphate | cytosol | 3.1.5.1 | WP_035586311.1 | -
RNDR4: Ribonucleoside-diphosphate reductase (UDP) | Reduced thioredoxin + UDP → DUDP + H2O + Oxidized thioredoxin | cytosol | 1.17.4.1 | WP_035587970.1 | -
RNTR1: Ribonucleoside triphosphate reductase  ATP | ATP + Reduced thioredoxin → DATP + H2O + Oxidized thioredoxin | cytosol | 1.17.4.2 | WP_035588745.1 | -
RNTR2: Ribonucleoside triphosphate reductase  GTP | GTP + Reduced thioredoxin → DGTP + H2O + Oxidized thioredoxin | cytosol | 1.17.4.2 | WP_035588745.1 | -